Glyoxylate and dicarboxylate metabolism in Photorhabdus luminescens subsp. laumondii (strain TT01)
Subsystem of Path2Models BMID000000141690, a genome-scale metabolic model of Photorhabdus luminescens subsp. laumondii (strain TT01). It holds 25 reactions and 23 genes.
The model assigns no subsystems; reactions are grouped by the KEGG pathway of their KEGG reaction, so a group may be only a fragment of its pathway. Arrows are two-way because the pipeline did not curate directions.

1. isocitrate hydro-lyase (cis-aconitate-forming) (MNXR30609_i), EC 4.2.1.3
   H2O + cis-aconitate(3-) <-> isocitrate(3-)  (intracellular)
   Genes: plu2432 or plu3619
   KEGG R01900

2. isocitrate glyoxylate-lyase (succinate-forming) (MNXR31733_i), EC 4.1.3.1
   isocitrate(3-) <-> succinate(2-) + glyoxylate  (intracellular)
   Genes: plu4395
   KEGG R00479

3. acetyl-CoA:glyoxylate C-acetyltransferase (thioester-hydrolysing, carboxymethyl-forming) (MNXR3388_i), EC 2.3.3.9, 4.1.3.2
   H2O + acetyl-CoA(4-) + glyoxylate <-> H(+) + CoA + (S)-malate  (intracellular)
   Genes: plu4396
   KEGG R00472

4. (S)-malate:NAD+ oxidoreductase (MNXR3464_i), EC 1.1.1.299, 1.1.1.37, 1.1.1.38
   H(+) + NADH(2-) + oxaloacetate <-> NAD(+) + (S)-malate  (intracellular)
   Genes: plu4547
   KEGG R00342

5. D-Glycerate:NAD+ 2-oxidoreductase (MNXR2769_i), EC 1.1.1.26, 1.1.1.29, 1.1.1.79, 1.1.1.81
   H(+) + NADH(2-) + 3-hydroxypyruvate <-> D-glycerate + NAD(+)  (intracellular)
   Genes: plu2086
   KEGG R01388

6. ATP:(R)-glycerate 3-phosphotransferase (MNXR2756_i), EC 2.7.1.31
   H(+) + 3-phospho-D-glycerate + ADP <-> D-glycerate + ATP  (intracellular)
   Genes: plu4100
   KEGG R01514

7. D-Glycerate:NADP+ 2-oxidoreductase (MNXR3016_i), EC 1.1.1.79, 1.1.1.81, 1.1.1.92
   H(+) + 3-hydroxypyruvate + NADPH <-> D-glycerate + NADP(+)  (intracellular)
   Genes: plu2086
   KEGG R01392

8. glycolate:NADP+ oxidoreductase (MNXR2760_i), EC 1.1.1.26, 1.1.1.79
   H(+) + NADPH + glyoxylate <-> glycolate + NADP(+)  (intracellular)
   Genes: plu2086
   KEGG R00465

9. 2-Phosphoglycolate phosphohydrolase (MNXR4193_i), EC 3.1.3.18
   H2O + 2-phosphonatoglycolate(3-) <-> glycolate + phosphate  (intracellular)
   Genes: plu0085 or plu2182
   KEGG R01334

10. Glycolate:oxygen 2-oxidoreductase (MNXR2764_i), EC 1.1.3.-, 1.1.3.15
   hydrogen peroxide + glyoxylate <-> glycolate + dioxygen  (intracellular)
   Genes: plu2086
   KEGG R00475

11. Glycolate:NAD+ oxidoreductase (MNXR2759_i), EC 1.1.1.26, 1.1.1.29, 1.1.1.79
   H(+) + NADH(2-) + glyoxylate <-> glycolate + NAD(+)  (intracellular)
   Genes: plu2086
   KEGG R00717

12. glycolate:acceptor 2-oxidoreductase (MNXR56637_i), EC 1.1.99.14
   AH2 + glyoxylate <-> glycolate + an oxidized electron acceptor  (intracellular)
   Genes: plu2086
   KEGG R00476

13. Formate:NAD+ oxidoreductase (MNXR2200_i), EC 1.2.1.2
   formate + NAD(+) <-> NADH(2-) + CO(2)  (intracellular)
   Genes: plu4888 or plu4889
   KEGG R00519

14. Oxalate carboxy-lyase (MNXR3998_i), EC 4.1.1.2
   H(+) + oxalate(2-) <-> CO(2) + formate  (intracellular)
   Genes: plu2325
   KEGG R00522

15. glycine synthase (MNXR2758_i), EC 1.4.4.2, 1.8.1.4, 2.1.2.10
   glycine + (6S)-5,6,7,8-tetrahydrofolate + NAD(+) <-> NADH(2-) + CO(2) + NH4(+) + (6R)-5,10-methylenetetrahydrofolate  (intracellular)
   Genes: plu3597 or plu3598
   KEGG R01221

16. 5,10-Methylenetetrahydrofolate:glycine hydroxymethyltransferase (MNXR2619_i), EC 2.1.2.1
   (6R)-5,10-methylenetetrahydrofolate + H2O + glycine <-> L-serine + (6S)-5,6,7,8-tetrahydrofolate  (intracellular)
   Genes: plu3291 or plu3598
   KEGG R00945

17. L-Serine:glyoxylate aminotransferase (MNXR5465_i), EC 2.6.1.45
   L-serine + glyoxylate <-> glycine + 3-hydroxypyruvate  (intracellular)
   Genes: plu3291
   KEGG R00588

18. hydroxypyruvate aldose-ketose-isomerase (MNXR3014_i), EC 5.3.1.22
   3-hydroxypyruvate <-> 2-hydroxy-3-oxopropanoate  (intracellular)
   Genes: plu2510
   KEGG R01394

19. 10-Formyltetrahydrofolate amidohydrolase (MNXR2317_i), EC 3.5.1.10
   H2O + 10-formyltetrahydrofolate(2-) <-> H(+) + formate + (6S)-5,6,7,8-tetrahydrofolate  (intracellular)
   Genes: plu2504
   KEGG R00944

20. Formamide amidohydrolase (MNXR2273_i), EC 3.5.1.49
   formamide + H2O <-> NH4(+) + formate  (intracellular)
   Genes: plu3213
   KEGG R00524

21. L-Glutamate:ammonia ligase (ADP-forming) (MNXR32767_i), EC 6.3.1.2
   H(+) + L-glutamine zwitterion + ADP + phosphate <-> NH4(+) + ATP + L-glutamate  (intracellular)
   Genes: plu0237 or plu1172
   KEGG R00253

22. hydrogen-peroxide:hydrogen-peroxide oxidoreductase (MNXR1045_i), EC 1.11.1.21, 1.11.1.6
   2 H2O + dioxygen <-> 2 hydrogen peroxide  (intracellular)
   Genes: plu3068
   KEGG R00009

23. 4-hydroxy-2-oxoglutarate glyoxylate-lyase (pyruvate-forming) (MNXR1487_i), EC 4.1.1.3, 4.1.2.14, 4.1.3.16
   pyruvate + glyoxylate <-> 4-hydroxy-2-oxoglutarate(2-)  (intracellular)
   Genes: plu0178
   KEGG R00470

24. citrate hydro-lyase (cis-aconitate-forming) (MNXR443_i), EC 4.2.1.3, 4.2.1.4
   H2O + cis-aconitate(3-) <-> citrate  (intracellular)
   Genes: plu2432 or plu3619
   KEGG R01325

25. acetyl-CoA:oxaloacetate C-acetyltransferase (thioester-hydrolysing) (MNXR1298_i), EC 2.3.3.1, 2.3.3.3, 4.1.3.7
   H2O + acetyl-CoA(4-) + oxaloacetate <-> H(+) + CoA + citrate  (intracellular)
   Genes: plu1425
   KEGG R00351